Type X secretion system in Planktothrix agardhii No.976

Genome GCF_904830935.1 (Cyanobacteriota); 1 of 6 orthologous groups present.

- ZliS, Type X secretion system component, combines lysozyme-like N-acetylmuramidase GH108 and peptidoglycan hydrolase domains (COG3926): NMG88_RS01680 (WP_026797495.1, 222 aa), NMG88_RS14640 (WP_042154460.1, 215 aa)
Not found in this genome: ChiW (COG6077), ChiX (COG6078), ChiY (COG6079), ChiZ (COG6080), LydA (COG6081)
